Methylglyoxal degradation in Pseudidiomarina tainanensis

Class: Secondary metabolite metabolism. Proteins placed by automatic annotation (unreviewed entries).

Sub-pathway: (R)-lactate from methylglyoxal
Step 1 of 2: lactoylglutathione lyase (EC 4.4.1.5). Genes: SAMN04488070_0769 (A0A1I6GIJ4), DET45_10120 (A0A317QC28)
  (R)-S-lactoylglutathione = methylglyoxal + glutathione [RHEA:19069]
Step 2 of 2: hydroxyacylglutathione hydrolase (EC 3.1.2.6). Genes: gloB (SAMN04488070_0140, A0A1I6G476), gloB (DET45_11087, A0A317Q6Q1)
  an S-(2-hydroxyacyl)glutathione + H2O = a 2-hydroxy carboxylate + glutathione + H(+) [RHEA:21864]
